Organism: Rubritalea profundi. Proteins placed by automatic annotation (unreviewed entries).

Sub-pathway: FAD from FMN
Step 1 of 1: FAD synthase (EC 2.7.7.2); riboflavin kinase (EC 2.7.1.26). Genes: BSZ32_01070 (A0A2S7TYM8)
  FMN + ATP + H(+) = FAD + diphosphate [RHEA:17237]
  riboflavin + ATP = FMN + ADP + H(+) [RHEA:14357]

Pathway: FAD biosynthesis (cofactor biosynthesis) in Rubritalea profundi.
